Organism: Penicillium brasilianum. Proteins placed by automatic annotation (unreviewed entries).

Sub-pathway: L-valine from pyruvate
Step 1 of 4: acetolactate synthase (EC 2.2.1.6). Genes: PMG11_02660 (A0A0F7TIS2)
  2 pyruvate + H(+) = (2S)-2-acetolactate + CO2 [RHEA:25249]
Step 2 of 4: ketol-acid reductoisomerase (NADP(+)) (EC 1.1.1.86); ketol-acid reductoisomerase [NAD(P)(+)] (EC 1.1.1.383). Genes: PMG11_06182 (A0A0F7TNT1)
  (2R)-2,3-dihydroxy-3-methylbutanoate + NADP(+) = (2S)-2-acetolactate + NADPH + H(+) [RHEA:22068]
  (2R,3R)-2,3-dihydroxy-3-methylpentanoate + NADP(+) = (S)-2-ethyl-2-hydroxy-3-oxobutanoate + NADPH + H(+) [RHEA:13493]
Step 3 of 4: dihydroxy-acid dehydratase (EC 4.2.1.9). Genes: PMG11_00572 (A0A0F7TEH1), PMG11_10789 (A0A0F7U4F2)
  (2R)-2,3-dihydroxy-3-methylbutanoate = 3-methyl-2-oxobutanoate + H2O [RHEA:24809]
  (2R,3R)-2,3-dihydroxy-3-methylpentanoate = (S)-3-methyl-2-oxopentanoate + H2O [RHEA:27694]

Not placed at a step:
Other members. Genes: PMG11_08038 (A0A0F7TRI4)

Pathway: L-valine biosynthesis (amino-acid biosynthesis) in Penicillium brasilianum.
